EMBL GEMs Bordetella trematum H044680328: Pentose phosphate pathway
Organism: Bordetella trematum H044680328
7 reactions and 6 genes.
The model file names no subsystems; reactions are grouped by the subsystem or pathway that their identifiers have in BiGG, VMH, KEGG or MetaCyc, so a group may be only a fragment of its pathway.

1. Sedoheptulose 1,7-bisphosphate D-glyceraldehyde-3-phosphate-lyase, EC 4.1.2.13
   Sedoheptulose 1,7-bisphosphate <=> Dihydroxyacetone phosphate + D-Erythrose 4-phosphate  (cytosol)
   Genes: fba

2. Transaldolase, EC 2.2.1.2
   Glyceraldehyde 3-phosphate + Sedoheptulose 7-phosphate <=> D-Erythrose 4-phosphate + D-Fructose 6-phosphate  (cytosol)
   Genes: tal

3. Transketolase, EC 2.2.1.1
   D-Erythrose 4-phosphate + D-Xylulose 5-phosphate <=> D-Fructose 6-phosphate + Glyceraldehyde 3-phosphate  (cytosol)
   Genes: tkt

4. Transketolase, EC 2.2.1.1
   Alpha-D-Ribose 5-phosphate + D-Xylulose 5-phosphate <=> Glyceraldehyde 3-phosphate + Sedoheptulose 7-phosphate  (cytosol)
   Genes: tkt

5. Glucose 6 phosphate isomerase, EC 5.3.1.9
   D-Glucose 6-phosphate <=> Beta D glucose 6 phosphate  (cytosol)
   Genes: pgi

6. Ribose-5-phosphate isomerase, EC 5.3.1.6
   Alpha-D-Ribose 5-phosphate <=> D-Ribulose 5-phosphate  (cytosol)
   Genes: rpiB

7. Ribulose 5-phosphate 3-epimerase, EC 5.1.3.1
   D-Ribulose 5-phosphate <=> D-Xylulose 5-phosphate  (cytosol)
   Genes: rpe

Genes: fba, pgi, rpe, rpiB, tal, tkt